# Fluorobenzoate degradation - Deinococcus metallilatus
KEGG pathway dmb00364
Organism: Deinococcus metallilatus (Prokaryotes > Bacteria > Deinococcota > Deinococcus)
Genes are placed on KEGG's reference pathway by orthology. The organism may not use every step.
Class: Metabolism > Xenobiotics biodegradation and metabolism

Reactions:
- 5-Fluoromuconolactone => 2-Maleylacetate. 5-Fluoromuconolactone + H2O <=> 2-Maleylacetate + Hydrofluoric acid (R08120, EC 3.1.1.45). Catalysed by carboxymethylenebutenolidase: E5F05_07320, E5F05_20130.
- 4-Fluoromuconolactone => 2-Maleylacetate. 4-Fluoromuconolactone + H2O <=> 2-Maleylacetate + Hydrofluoric acid (R08121, EC 3.1.1.45). Catalysed by carboxymethylenebutenolidase: E5F05_07320, E5F05_20130.
